Organism: Ruthenibacterium lactatiformans. Proteins placed by automatic annotation (unreviewed entries).

Sub-pathway: dUMP from dCTP (dUTP route)
Step 2 of 2: dUTP diphosphatase (EC 3.6.1.23). Genes: dut (TQ39_03345, A0A0D8J2W8)
  dUTP + H2O = dUMP + diphosphate + H(+) [RHEA:10248]

Pathway: dUMP biosynthesis (pyrimidine metabolism) in Ruthenibacterium lactatiformans.
